Polyketide sugar unit biosynthesis - Paraburkholderia phytofirmans PsJN
KEGG pathway bpy00523
Organism: Paraburkholderia phytofirmans PsJN (Prokaryotes > Bacteria > Betaproteobacteria > Paraburkholderia)
Genes are placed on KEGG's reference pathway by orthology. The organism may not use every step.
Only part of this genome's gene assignments is listed here.
Class: Metabolism > Metabolism of terpenoids and polyketides

## dTDP-L-Rha biosynthesis, Glc-1P => dTDP-L-Rha (module M00793, complete in this genome)
1) D-Glucose 1-phosphate => dTDP-glucose. dTTP + D-Glucose 1-phosphate <=> Diphosphate + dTDP-glucose (R02328, EC 2.7.7.24). Catalysed by glucose-1-phosphate thymidylyltransferase: Bphyt_0879, Bphyt_6254.
2) dTDP-glucose => dTDP-4-oxo-6-deoxy-D-glucose. dTDP-glucose <=> dTDP-4-oxo-6-deoxy-D-glucose + H2O (R06513, EC 4.2.1.46). Catalysed by dTDP-glucose 4,6-dehydratase: Bphyt_0878, Bphyt_6255.
3) dTDP-4-oxo-6-deoxy-D-glucose <=> dTDP-4-dehydro-beta-L-rhamnose (R06514, EC 5.1.3.13). Catalysed by dTDP-4-dehydrorhamnose 3,5-epimerase: Bphyt_0880, Bphyt_1459, Bphyt_6253.
4) dTDP-4-dehydro-beta-L-rhamnose => dTDP-L-rhamnose. dTDP-L-rhamnose + NADP+ <=> dTDP-4-dehydro-beta-L-rhamnose + NADPH + H+ (R02777, EC 1.1.1.133). Catalysed by dTDP-4-dehydrorhamnose reductase: Bphyt_0881, Bphyt_1385, Bphyt_6252.

## Further reactions
  dTDP-6-deoxy-beta-L-talose <=> dTDP-L-rhamnose (R10279, EC 5.1.3.25). Catalysed by dTDP-L-rhamnose 4-epimerase: Bphyt_6265.

## Modules complete in this genome
  dTDP-L-Rha biosynthesis, Glc-1P => dTDP-L-Rha (M00793)
